Organism: Streptomyces ipomoeae 91-03. Proteins placed by automatic annotation (unreviewed entries).

Sub-pathway: heme O from protoheme
Step 1 of 1: heme o synthase (EC 2.5.1.141). Genes: cyoE (STRIP9103_02067, L1KV62)
  heme b + (2E,6E)-farnesyl diphosphate + H2O = Fe(II)-heme o + diphosphate [RHEA:28070]

Pathway: heme O biosynthesis (porphyrin-containing compound metabolism) in Streptomyces ipomoeae 91-03.
